Agmatine biosynthesis in Kolteria novifilia

Class: Amine and polyamine biosynthesis. Proteins placed by automatic annotation (unreviewed entries).

Sub-pathway: agmatine from L-arginine
Step 1 of 1: arginine decarboxylase (EC 4.1.1.19). Genes: speA (Pan216_37380, A0A518B7B1)
  L-arginine + H(+) = agmatine + CO2 [RHEA:17641]
